23S rRNA modification in Brasilonema sennae CENA114

Genome GCF_006968745.1 (Cyanobacteriota); 4 of 12 orthologous groups present.

- RlmN, 23S rRNA A2503 and tRNA A37 adenine C2-methylase RlmN (COG0820; EC 2.1.1.192): DP114_RS05310 (WP_171975634.1, 363 aa)
  (1) adenosine(2503) in 23S rRNA + 2 reduced [2Fe-2S]-[ferredoxin] + 2 S-adenosyl-L-methionine = 2-methyladenosine(2503) in 23S rRNA + 5'-deoxyadenosine + L-methionine + 2 oxidized [2Fe-2S]-[ferredoxin] + S-adenosyl-L-homocysteine. (2) adenosine(37) in tRNA + 2 reduced [2Fe-2S]-[ferredoxin] + 2 S-adenosyl-L-methionine = 2-methyladenosine(37) in tRNA + 5'-deoxyadenosine + L-methionine + 2 oxidized [2Fe-2S]-[ferredoxin] + S-adenosyl-L-homocysteine
- RlhA, 23S rRNA C2501 and tRNA U34 5'-hydroxylation protein RlhA/YrrN/YrrO (COG0826): DP114_RS00970 (WP_171975213.1, 846 aa)
- RluA, 23S rRNA- or tRNA-specific pseudouridine synthase RluA (COG0564; EC 5.4.99.28;EC 5.4.99.29): DP114_RS05565 (WP_171975657.1, 312 aa), DP114_RS16000 (WP_171976558.1, 616 aa)
  uridine(32) in tRNA = pseudouridine(32) in tRNA; uridine(746) in 23S rRNA = pseudouridine(746) in 23S rRNA
- MrnC, 23S rRNA maturation mini-RNase III (COG1939; EC 3.1.26.-): DP114_RS25795 (WP_169266622.1, 160 aa)
Not found in this genome: RlmE (COG0293), RlmF (COG3129), RlmH (COG1576), RlmJ (COG2961), RlmK (COG1092), RlmL (COG0116), RlmM (COG2933), YhaM (COG3481)
